Pathway: Biosynthesis of various plant secondary metabolites - Apibacter sp. B2966
KEGG pathway apib00999
Organism: Apibacter sp. B2966 (Prokaryotes > Bacteria > Bacteroidota > Apibacter)
Projected from a reference pathway through KEGG orthologs, so not all of it need apply to this organism.
Class: Metabolism > Biosynthesis of other secondary metabolites

[Reactions]
* L-Methionine => S-Adenosyl-L-methionine. Orthophosphate + Diphosphate + S-Adenosyl-L-methionine <=> ATP + L-Methionine + H2O (R00177, EC 2.5.1.6). Catalysed by S-adenosylmethionine synthetase: G8C43_01785.
* cis-beta-D-Glucosyl-2-hydroxycinnamate => cis-2-Hydroxycinnamate. cis-beta-D-Glucosyl-2-hydroxycinnamate + H2O <=> cis-2-Hydroxycinnamate + D-Glucose (R04998, EC 3.2.1.21). Catalysed by beta-glucosidase: G8C43_03700, G8C43_06425.
